A KEGG organism pathway
Organism: Pseudoalteromonas issachenkonii (Prokaryotes > Bacteria > other Gammaproteobacteria > Pseudoalteromonas)
Projected from a reference pathway through KEGG orthologs, so not all of it need apply to this organism.
Only part of this genome's gene assignments is listed here.

[Reactions]
  L-Galactose => L-Galactono-1,4-lactone. L-Galactose + NAD+ <=> L-Galactono-1,4-lactone + NADH + H+ (R07675, EC 1.1.1.122). Catalysed by D-threo-aldose 1-dehydrogenase: PI2015_0436.

This pathway is Ascorbate and aldarate metabolism - Pseudoalteromonas issachenkonii.
KEGG pathway pia00053
Class: Metabolism > Carbohydrate metabolism
